MapMan bin: Cell wall organisation > pectin > rhamnogalacturonan I > modification and degradation > rhamnogalacturonan-I O-acetyltransferase (TBL)
Species: Ceratophyllum demersum
Database: MapMan bin assignment (PLAZA 5.0)
Identifier: 21.3.2.2.2
Parent bin: Cell wall organisation > pectin > rhamnogalacturonan I > modification and degradation

Genes assigned to this bin (1):
- CDE05G2437
